Organism: Herbiconiux ginsengi. Proteins placed by automatic annotation (unreviewed entries).

Member: apolipoprotein N-acyltransferase (EC 2.3.1.269). Genes: lnt (SAMN05216554_2188, A0A1H3PYI4)
  N-terminal S-1,2-diacyl-sn-glyceryl-L-cysteinyl-[lipoprotein] + a glycerophospholipid = N-acyl-S-1,2-diacyl-sn-glyceryl-L-cysteinyl-[lipoprotein] + a 2-acyl-sn-glycero-3-phospholipid + H(+) [RHEA:48228]

Pathway: lipoprotein biosynthesis (N-acyl transfer) (protein modification) in Herbiconiux ginsengi.
